Organism: Oryza alta
Source: MapMan bin assignment (PLAZA 5.0)

Genes assigned to this bin (2):
- GWHGAZTO011961
- GWHGAZTO063998

MapMan bin: Protein modification > lipidation > glycophosphatidylinositol (GPI) anchor addition > GPI transamidase complex > component PIG-T
Identifier: 18.3.4.2.3
Parent bin: Protein modification > lipidation > glycophosphatidylinositol (GPI) anchor addition > GPI transamidase complex
